DNA replication - Alkalihalobacillus phoenicis
KEGG pathway aphe03030
Organism: Alkalihalobacillus phoenicis (Prokaryotes > Bacteria > Bacilli > Alkalihalobacillus)
The steps and any description are KEGG's general ones. This genome's genes are matched to them by orthology.
Only part of this genome's gene assignments is listed here.
Class: Genetic Information Processing > Replication and repair

Genes
* dnaN (AA0017_19285): DNA polymerase III subunit beta [K02338; EC 2.7.7.7]
